Serratia marcescens UMH6

Carbohydrate-active enzymes of this genome, by CAZy family (locus or protein name [GenBank protein]).
Taxonomy ID: 615
Lineage: cellular organisms; Bacteria; Pseudomonadati; Pseudomonadota; Gammaproteobacteria; Enterobacterales; Yersiniaceae; Serratia
Glycoside Hydrolases (GH) in 46 proteins; GlycosylTransferases (GT) in 52 proteins; Carbohydrate Esterases (CE) in 3 proteins; Auxiliary Activitys (AA) in 2 proteins; Carbohydrate-Binding Modules (CBM) in 12 proteins

GH1 (4): BVG93_24220 [ASM14826.1]; BVG93_00745 [ASM10545.1]; BVG93_09550 [ASM12160.1]; BVG93_21430 [ASM14318.1]
GH2 (1): BVG93_13290 (LacZ) [ASM12859.1]
GH3 (3): BVG93_03565 [ASM11056.1]; BVG93_08650 [ASM11994.1]; BVG93_06525 [ASM11611.1]
GH4 (1): BVG93_20140 [ASM14098.1]
GH8 (1): BVG93_21295 [ASM15156.1]
GH13 (2): BVG93_24030 [ASM14791.1]; BVG93_03685 [ASM11079.1]
GH18 (2): BVG93_10945 [ASM12418.1]; BVG93_21360 [ASM14310.1]
GH18+CBM12 (1): BVG93_02750 [ASM10910.1]
GH18+CBM5 (1): BVG93_15220 [ASM13208.1]
GH20 (2): BVG93_02795 [ASM10919.1]; BVG93_24050 [ASM14795.1]
GH23 (6): BVG93_10080 [ASM12260.1]; BVG93_18450 [ASM13787.1]; BVG93_07595 [ASM11800.1]; BVG93_18285 [ASM13760.1]; BVG93_24805 [ASM14935.1]; BVG93_16305 [ASM13412.1]
GH23+CBM50+CBM50 (1): BVG93_00980 [ASM14953.1]
GH24 (6): BVG93_10170 [ASM12276.1]; BVG93_00875 [ASM10567.1]; BVG93_14040 [ASM12995.1]; BVG93_07820 [ASM11842.1]; BVG93_06345 [ASM11577.1]; BVG93_15785 [ASM13319.1]
GH31 (1): BVG93_16055 [ASM13365.1]
GH32 (2): BVG93_18395 [ASM15131.1]; BVG93_07325 [ASM11753.1]
GH39 (1): BVG93_04730 [ASM11274.1]
GH73 (1): BVG93_12045 [ASM12629.1]
GH77 (1): BVG93_20350 [ASM14139.1]
GH102 (1): BVG93_17075 [ASM13548.1]
GH103 (2): BVG93_11100 [ASM15055.1]; BVG93_14795 [ASM13137.1]
GH186 (1): BVG93_06015 (MdoG) [ASM11515.1]
GHnc (2): BVG93_12550 [ASM12720.1]; BVG93_06230 [ASM11555.1]
GT1 (1): BVG93_00120 [ASM10429.1]
GT2 (13): BVG93_22255 [ASM14470.1]; BVG93_21305 (BcsA) [ASM14300.1]; BVG93_11385 [ASM15059.1]; BVG93_11720 [ASM12567.1]; BVG93_11700 [ASM12563.1]; BVG93_13200 [ASM12841.1]; BVG93_11710 [ASM12565.1]; BVG93_09175 [ASM12089.1]; BVG93_11695 [ASM12562.1]; BVG93_22295 [ASM14478.1]; BVG93_06020 [ASM11516.1]; BVG93_04785 [ASM11285.1]; BVG93_08065 [ASM11888.1]
GT4 (8): BVG93_04790 [ASM11286.1]; BVG93_22305 [ASM14480.1]; BVG93_22270 [ASM14473.1]; BVG93_04695 [ASM11269.1]; BVG93_04705 [ASM11270.1]; BVG93_04710 [ASM11271.1]; BVG93_11715 [ASM12566.1]; BVG93_22275 [ASM14474.1]
GT4+GT2 (1): BVG93_04810 [ASM11289.1]
GT5 (1): BVG93_23160 [ASM14635.1]
GT9 (5): BVG93_22310 [ASM14481.1]; BVG93_22265 [ASM14472.1]; BVG93_02410 [ASM10849.1]; BVG93_22280 [ASM14475.1]; BVG93_22315 [ASM14482.1]
GT19 (1): BVG93_16900 [ASM13519.1]
GT20 (1): BVG93_24295 (fragment) [ASM14841.1]
GT26 (1): BVG93_21185 [ASM14279.1]
GT28 (1): BVG93_00375 [ASM10477.1]
GT30 (1): BVG93_22260 [ASM14471.1]
GT35 (2): BVG93_20355 [ASM14140.1]; BVG93_23165 [ASM14636.1]
GT51 (4): BVG93_20240 [ASM14117.1]; BVG93_17000 [ASM13535.1]; BVG93_17995 [ASM13707.1]; BVG93_18875 [ASM13869.1]
GT56 (1): BVG93_21195 [ASM14281.1]
GT83 (1): BVG93_08080 [ASM11890.1]
GT111+GT8 (1): BVG93_04775 [ASM11283.1]
GT119 (2): BVG93_00370 [ASM10476.1]; BVG93_02605 [ASM10887.1]
GT120 (1): BVG93_21190 [ASM14280.1]
GT121 (3): BVG93_22300 [ASM14479.1]; BVG93_02415 [ASM10850.1]; BVG93_19210 [ASM13932.1]
GTnc (1): BVG93_09180 [ASM12090.1]
CE4 (1): BVG93_02435 [ASM10854.1]
CE9 (1): BVG93_02765 [ASM10913.1]
CE11 (1): BVG93_00405 [ASM10483.1]
AA10 (1): BVG93_15230 [ASM13210.1]
AA10+CBM73 (1): BVG93_02085 [ASM10785.1]
CBM34+GH13 (1): BVG93_01730 [ASM10718.1]
CBM48+GH13 (2): BVG93_23150 [ASM14633.1]; BVG93_23145 [ASM14632.1]
CBM50 (4): BVG93_11530 [ASM12530.1]; BVG93_00695 [ASM10537.1]; BVG93_17515 [ASM13620.1]; BVG93_11195 [ASM12466.1]
CBM50+CBM50 (1): BVG93_23485 [ASM14692.1]